Gut microbiome atlas model msp_0024: Vitamin B6 metabolism
Organism: Hungatella effluvii (metagenomic species pangenome msp_0024)
9 reactions.
The model file names no subsystems; reactions are grouped by the subsystem or pathway that their identifiers have in BiGG, VMH, KEGG or MetaCyc, so a group may be only a fragment of its pathway.

1. ATP:pyridoxal 5'-phosphotransferase (rxn00124), EC 2.7.1.35
   ATP + Pyridoxal → ADP + Pyridoxal phosphate  (cytosol)

2. Pyridoxine:NADP+ 4-oxidoreductase (rxn01249), EC 1.1.1.65
   NADPH + H+ + Pyridoxal → NADP + Pyridoxol  (cytosol)

3. ATP:pyridoxal 5'-phosphotransferase (rxn01396), EC 2.7.1.35
   ATP + Pyridoxol → ADP + Pyridoxine phosphate  (cytosol)

4. ATP:pyridoxal 5'-phosphotransferase (rxn01807), EC 2.7.1.35
   ATP + PM → ADP + Pyridoxamine phosphate  (cytosol)

5. 4-phospho-D-erythronate:NAD+ 2-oxidoreductase (rxn02939), EC 1.1.1.290
   NAD + 4-Phosphoerythronate ⇌ NADH + H+ + 2-Oxo-3-hydroxy-4-phosphobutanoate  (cytosol)

6. O-Phospho-4-hydroxy-L-threonine:2-oxoglutarate aminotransferase (rxn03445), EC 2.6.1.52
   2-Oxoglutarate + 4-(Phosphonooxy)-threonine ⇌ L-Glutamate + 2-Oxo-3-hydroxy-4-phosphobutanoate  (cytosol)

7. O-Phospho-4-hydroxy-L-threonine phospho-lyase (adding water) (rxn03446), EC 4.2.3.1
   H2O + 4-(Phosphonooxy)-threonine → Phosphate + H+ + 4-Hydroxy-L-threonine  (cytosol)

8. NAD-dependent threonine 4-phosphate dehydrogenase (rxn03951), EC 1.1.1.262
   NAD + 4-(Phosphonooxy)-threonine ⇌ NADH + H+ + 2-Amino-3-oxo-4-phosphonooxybutyrate  (cytosol)

9. rxn05116
   H+ + 2-Amino-3-oxo-4-phosphonooxybutyrate → CO2 + 3-Amino-2-oxopropyl phosphate  (cytosol)